Organism: Coffea canephora
Source: MapMan bin assignment (PLAZA 5.0)

Genes assigned to this bin (1):
- Cc00_g22770

MapMan bin: RNA biosynthesis > organelle machinery > RNA polymerase activities > plastid-encoded RNA polymerase (PEP) complex > regulatory co-factor components > component PRIN2
Identifier: 15.6.1.2.3.9
Parent bin: RNA biosynthesis > organelle machinery > RNA polymerase activities > plastid-encoded RNA polymerase (PEP) complex > regulatory co-factor components
